Ubiquinone biosynthesis in Hyphomicrobium MC1

Genome GCF_000253295.1 (Alphaproteobacteria); 6 of 9 orthologous groups present.

- UbiA, 4-hydroxybenzoate polyprenyltransferase (COG0382; EC 2.5.1.39): HYPMC_RS13070 (WP_013948445.1, 498 aa), HYPMC_RS17660 (WP_013949424.1, 320 aa)
  an all-trans-polyprenyl diphosphate + 4-hydroxybenzoate = a 4-hydroxy-3-(all-trans-polyprenyl)benzoate + diphosphate
- UbiD, 3-polyprenyl-4-hydroxybenzoate decarboxylase catalytic subunit (COG0043; EC 4.1.1.98): HYPMC_RS01165 (WP_013945911.1, 474 aa), HYPMC_RS15555 (WP_013948971.1, 527 aa)
  a 4-hydroxy-3-(all-trans-polyprenyl)benzoate + H(+) = a 2-(all-trans-polyprenyl)phenol + CO2
- UbiX, 3-polyprenyl-4-hydroxybenzoate decarboxylase partner subunit (COG0163; EC 2.5.1.129): HYPMC_RS01180 (WP_013945914.1, 192 aa), HYPMC_RS15575 (WP_013948975.1, 191 aa)
  dimethylallyl phosphate + FMNH2 = prenylated FMNH2 + phosphate
- UbiH, 2-polyprenyl-6-methoxyphenol hydroxylase (COG0654; EC 1.14.13.240): HYPMC_RS00830 (WP_013945838.1, 371 aa), HYPMC_RS00905 (WP_024275222.1, 378 aa), HYPMC_RS01355 (WP_013945953.1, 397 aa), HYPMC_RS09505 (WP_013947691.1, 408 aa), HYPMC_RS09615 (WP_013947714.1, 401 aa), HYPMC_RS11675 (WP_013948153.1, 377 aa), HYPMC_RS13160 (WP_013948462.1, 424 aa), HYPMC_RS21335 (WP_013950214.1, 410 aa)
  a 2-(all-trans-polyprenyl)phenol + NADPH + O2 + H(+) = a 3-(all-trans-polyprenyl)benzene-1,2-diol + NADP(+) + H2O
- AarF, Probable protein kinase of UbiI (COG0661): HYPMC_RS22885 (WP_013950535.1, 530 aa)
- UbiG, 2-polyprenyl-6-hydroxyphenol methylase (COG2227; EC 2.1.1.222): HYPMC_RS01320 (WP_013945947.1, 244 aa), HYPMC_RS06415 (WP_013947039.1, 202 aa), HYPMC_RS08355 (WP_013947452.1, 412 aa), HYPMC_RS14690 (WP_013948773.1, 414 aa), HYPMC_RS18735 (WP_013949650.1, 249 aa), HYPMC_RS22695 (WP_013950500.1, 255 aa), HYPMC_RS23440 (WP_050976823.1, 611 aa)
  a 3-(all-trans-polyprenyl)benzene-1,2-diol + S-adenosyl-L-methionine = a 2-methoxy-6-(all-trans-polyprenyl)phenol + S-adenosyl-L-homocysteine + H(+)
Not found in this genome: UbiC (COG3161), COQ7 (COG2941), COQ4 (COG5031)
